Pathway: Tryptophan metabolism - Xanthomonas citri subsp. citri 306
KEGG pathway xct00380
Organism: Xanthomonas citri subsp. citri 306 (Prokaryotes > Bacteria > other Gammaproteobacteria > Xanthomonas)
Genes are placed on KEGG's reference pathway by orthology. The organism may not use every step.
Class: Metabolism > Amino acid metabolism

## Tryptophan metabolism, tryptophan => kynurenine => 2-aminomuconate (module M00038, partly present)
1. L-Tryptophan => L-Formylkynurenine. L-Tryptophan + Oxygen <=> L-Formylkynurenine (R00678, EC 1.13.11.11). Catalysed by tryptophan 2,3-dioxygenase: J151_00572.
2. L-Formylkynurenine => L-Kynurenine. Reaction R01959. No gene is listed for this step.
3. L-Kynurenine => 3-Hydroxy-L-kynurenine. L-Kynurenine + Oxygen + NADPH + H+ <=> 3-Hydroxy-L-kynurenine + NADP+ + H2O (R01960, EC 1.14.13.9). Catalysed by kynurenine 3-monooxygenase: J151_01752.
4. 3-Hydroxy-L-kynurenine => 3-Hydroxyanthranilate. 3-Hydroxy-L-kynurenine + H2O <=> 3-Hydroxyanthranilate + L-Alanine (R02668, EC 3.7.1.3). Catalysed by kynureninase: J151_01753.
5. 3-Hydroxyanthranilate => 2-Amino-3-carboxymuconate semialdehyde. 3-Hydroxyanthranilate + Oxygen <=> 2-Amino-3-carboxymuconate semialdehyde (R02665, EC 1.13.11.6). Catalysed by 3-hydroxyanthranilate 3,4-dioxygenase: J151_01755.
6. 2-Amino-3-carboxymuconate semialdehyde => 2-Aminomuconate semialdehyde. Reaction R04323. No gene is listed for this step.
7. 2-Aminomuconate semialdehyde => 2-Aminomuconate. Reaction R03889. No gene is listed for this step.

## Further reactions
3-Hydroxyanthranilate => Cinnavalininate. 2 3-Hydroxyanthranilate + 4 Oxygen <=> Cinnavalininate + 2 Superoxide + 2 Hydrogen peroxide + 2 H+ (R02670, EC 1.11.1.21, 1.11.1.6). Catalysed by catalase: J151_01350, J151_04168, J151_04208; catalase-peroxidase: J151_01443.
Indole-3-acetaldehyde => Indole-3-acetate. Indole-3-acetaldehyde + NAD+ + H2O <=> Indole-3-acetate + NADH + H+ (R02678, EC 1.2.1.3). Catalysed by aldehyde dehydrogenase (NAD+): J151_01009, J151_04420.
L-Formylkynurenine => Formylanthranilate. L-Formylkynurenine + H2O <=> Formylanthranilate + L-Alanine (R03936, EC 3.7.1.3). Catalysed by kynureninase: J151_01753.
L-Kynurenine => Anthranilate. L-Kynurenine + H2O <=> Anthranilate + L-Alanine (R00987, EC 3.7.1.3). Catalysed by kynureninase: J151_01753.
3-Hydroxykynurenamine => 4,8-Dihydroxyquinoline. 3-Hydroxykynurenamine + Oxygen <=> 4,8-Dihydroxyquinoline + Ammonia + Hydrogen peroxide (R04907, EC 1.4.3.4). Catalysed by monoamine oxidase: J151_03610.
2-Oxoadipate => Glutaryl-CoA. 2-Oxoadipate + CoA + NAD+ <=> Glutaryl-CoA + CO2 + NADH + H+ (R01933, EC 1.2.1.-). Catalysed by dihydrolipoyl dehydrogenase: J151_01685, J151_03844; 2-oxoglutarate dehydrogenase E2 component (dihydrolipoamide succinyltransferase): J151_01686.
Glutaryl-CoA => Crotonoyl-CoA. Glutaryl-CoA + Electron-transferring flavoprotein <=> Crotonoyl-CoA + Reduced electron-transferring flavoprotein + CO2 (R02488, EC 1.3.8.6). Catalysed by glutaryl-CoA dehydrogenase: J151_01619.
Crotonoyl-CoA => (S)-3-Hydroxybutanoyl-CoA. (S)-3-Hydroxybutanoyl-CoA <=> Crotonoyl-CoA + H2O (R03026, EC 4.2.1.17). Catalysed by 3-hydroxyacyl-CoA dehydrogenase / enoyl-CoA hydratase / 3-hydroxybutyryl-CoA epimerase: J151_01462.
(S)-3-Hydroxybutanoyl-CoA => Acetoacetyl-CoA. (S)-3-Hydroxybutanoyl-CoA + NAD+ <=> Acetoacetyl-CoA + NADH + H+ (R01975, EC 1.1.1.35). Catalysed by 3-hydroxyacyl-CoA dehydrogenase / enoyl-CoA hydratase / 3-hydroxybutyryl-CoA epimerase: J151_01462.
Acetoacetyl-CoA => Acetyl-CoA. 2 Acetyl-CoA <=> CoA + Acetoacetyl-CoA (R00238, EC 2.3.1.9). Catalysed by acetyl-CoA C-acetyltransferase: J151_00330, J151_01493.
5-Hydroxykynurenamine => 4,6-Dihydroxyquinoline. 5-Hydroxykynurenamine + H2O + Oxygen <=> 4,6-Dihydroxyquinoline + Ammonia + Hydrogen peroxide + H2O (R04908, EC 1.4.3.4). Catalysed by monoamine oxidase: J151_03610.
Serotonin => 5-Hydroxyindoleacetaldehyde. Serotonin + H2O + Oxygen <=> 5-Hydroxyindoleacetaldehyde + Ammonia + Hydrogen peroxide (R02908, EC 1.4.3.4). Catalysed by monoamine oxidase: J151_03610.
5-Hydroxyindoleacetaldehyde => 5-Hydroxyindoleacetate. 5-Hydroxyindoleacetaldehyde + NAD+ + H2O <=> 5-Hydroxyindoleacetate + H+ + NADH (R04903, EC 1.2.1.3). Catalysed by aldehyde dehydrogenase (NAD+): J151_01009, J151_04420.
Tryptamine => Indole-3-acetaldehyde. Tryptamine + H2O + Oxygen <=> Indole-3-acetaldehyde + Ammonia + Hydrogen peroxide (R02173, EC 1.4.3.4). Catalysed by monoamine oxidase: J151_03610.

## Other genes on the map
J151_01129: amidase, Asp-tRNAAsn/Glu-tRNAGln amidotransferase
